MapMan bin: Protein modification > phosphorylation > protein serine/threonine phosphatase superfamily > PPP Fe-Zn-dependent phosphatase families > PP6-class phosphatase
Species: Digitaria exilis
Database: MapMan bin assignment (PLAZA 5.0)
Identifier: 18.4.25.1.5
Parent bin: Protein modification > phosphorylation > protein serine/threonine phosphatase superfamily > PPP Fe-Zn-dependent phosphatase families

Genes assigned to this bin (3):
- Dexi3A01G0017210
- Dexi5A01G0023970
- Dexi5B01G0024200
